L-methionine biosynthesis via salvage pathway in Altericroceibacterium spongiae

Class: Amino-acid biosynthesis. Proteins placed by automatic annotation (unreviewed entries).

Sub-pathway: S-methyl-5-thio-alpha-D-ribose 1-phosphate from S-methyl-5'-thioadenosine (phosphorylase route)
Step 1 of 1: S-methyl-5'-thioadenosine phosphorylase (EC 2.4.2.28). Genes: mtnP (D6851_09265, A0A420EKI5)
  S-methyl-5'-thioadenosine + phosphate = 5-(methylsulfanyl)-alpha-D-ribose 1-phosphate + adenine [RHEA:11852]
